Organism: Myxococcus llanfairpwllgwyngyllgogerychwyrndrobwllllantysiliogogogochensis. Proteins placed by automatic annotation (unreviewed entries).

Sub-pathway: acetoacetate and fumarate from L-phenylalanine
Step 4 of 6: homogentisate 1,2-dioxygenase (EC 1.13.11.5). Genes: hmgA (FJV41_23770, A0A540WWT9)
  homogentisate + O2 = 4-maleylacetoacetate + H(+) [RHEA:15449]

Pathway: L-phenylalanine degradation (amino-acid degradation) in Myxococcus llanfairpwllgwyngyllgogerychwyrndrobwllllantysiliogogogochensis.
